One subsystem of Path2Models BMID000000140564, a genome-scale metabolic model of Phytophthora infestans (strain T30-4): 16 reactions and 18 genes.
The model assigns no subsystems; reactions are grouped by the KEGG pathway of their KEGG reaction, so a group may be only a fragment of its pathway. Arrows are two-way because the pipeline did not curate directions.

1. (S)-3-Hydroxybutanoyl-CoA hydro-lyase, EC 4.2.1.-, 4.2.1.116, 4.2.1.17, 4.2.1.55
   H2O + crotonoyl-CoA(4-) ⇌ (S)-3-hydroxybutanoyl-CoA(4-)  (intracellular)
   Genes: PITG_06693 or PITG_17406
   KEGG R03026

2. (S)-3-Hydroxybutanoyl-CoA:NAD+ oxidoreductase, EC 1.1.1.157, 1.1.1.211, 1.1.1.35
   H(+) + NADH(2-) + acetoacetyl-CoA(4-) ⇌ (S)-3-hydroxybutanoyl-CoA(4-) + NAD(+)  (intracellular)
   Genes: PITG_08061
   KEGG R01975

3. N6-(L-1,3-Dicarboxypropyl)-L-lysine:NAD+ oxidoreductase, EC 1.5.1.9
   H2O + L-saccharopine + NAD(+) ⇌ H(+) + NADH(2-) + allysine zwitterion + L-glutamate  (intracellular)
   Genes: PITG_03530
   KEGG R02313

4. L-2-Aminoadipate-6-semialdehyde:NAD+ 6-oxidoreductase, EC 1.2.1.-, 1.2.1.31
   H2O + allysine zwitterion + NAD(+) ⇌ 2 H(+) + NADH(2-) + L-2-aminoadipate  (intracellular)
   Genes: PITG_05462
   KEGG R03102

5. L-2-Aminoadipate-6-semialdehyde:NADP+ 6-oxidoreductase, EC 1.2.1.31
   H2O + allysine zwitterion + NADP(+) ⇌ 2 H(+) + L-2-aminoadipate + NADPH  (intracellular)
   Genes: PITG_05462
   KEGG R03103

6. 4-Trimethylammoniobutanal:NAD+ 1-oxidoreductase, EC 1.2.1.3, 1.2.1.47
   H2O + NAD(+) + 4-trimethylammoniobutanal ⇌ 2 H(+) + NADH(2-) + 4-(trimethylammonio)butanoate  (intracellular)
   Genes: PITG_05462 or PITG_10940
   KEGG R03283

7. Butanoyl-CoA:(acceptor) 2,3-oxidoreductase, EC 1.3.1.44, 1.3.8.1, 1.3.99.2
   H(+) + NADH(2-) + crotonoyl-CoA(4-) ⇌ butanoyl-CoA + NAD(+)  (intracellular)
   Genes: PITG_16477 or PITG_05485 or PITG_06732 or PITG_06755 or PITG_09848 or PITG_10437 or PITG_10443 or PITG_16478
   KEGG R01171

8. N6-(L-1,3-Dicarboxypropyl)-L-lysine:NAD+ oxidoreductase (L-lysine-forming), EC 1.5.1.7
   H2O + L-saccharopine + NAD(+) ⇌ H(+) + NADH(2-) + 2-oxoglutarate + L-lysinium(1+)  (intracellular)
   Genes: PITG_03530
   KEGG R00715

9. N6-(L-1,3-Dicarboxypropyl)-L-lysine:NADP+ oxidoreductase (L-lysine-forming), EC 1.5.1.7, 1.5.1.8
   H2O + L-saccharopine + NADP(+) ⇌ H(+) + 2-oxoglutarate + NADPH + L-lysinium(1+)  (intracellular)
   Genes: PITG_03530
   KEGG R00716

10. N6-(L-1,3-Dicarboxypropyl)-L-lysine:NADP+ oxidoreductase, EC 1.5.1.10, 1.5.1.9
   H2O + L-saccharopine + NADP(+) ⇌ H(+) + allysine zwitterion + NADPH + L-glutamate  (intracellular)
   Genes: PITG_03530
   KEGG R02315

11. S-adenosyl-L-methionine:cytochrome-c-L-lysine N6-methyltransferase, EC 2.1.1.43, 2.1.1.59, 2.1.1.60
   S-adenosyl-L-homocysteine + Protein N6,N6,N6-trimethyl-L-lysine ⇌ S-adenosyl-L-methionine + protein N6,N6-dimethyl-L-lysine  (intracellular)
   Genes: PITG_00145
   KEGG R04867

12. S-adenosyl-L-methionine:cytochrome-c-L-lysine N6-methyltransferase, EC 2.1.1.43, 2.1.1.59, 2.1.1.60
   S-adenosyl-L-homocysteine + protein N6,N6-dimethyl-L-lysine ⇌ S-adenosyl-L-methionine + Protein N6-methyl-L-lysine  (intracellular)
   Genes: PITG_00145
   KEGG R04866

13. R03875, EC 2.1.1.43, 2.1.1.59, 2.1.1.60
   H(+) + S-adenosyl-L-homocysteine + Protein N6-methyl-L-lysine ⇌ S-adenosyl-L-methionine + Protein lysine  (intracellular)
   Genes: PITG_00145
   KEGG R03875

14. 2-Oxoadipate:lipoamde 2-oxidoreductase(decarboxylating and acceptor-succinylating), EC 1.2.4.2
   2 H(+) + 2-oxoadipate(2-) + Enzyme N6-(lipoyl)lysine ⇌ CO(2) + [Dihydrolipoyllysine-residue succinyltransferase] S-glutaryldihydrolipoyllysine  (intracellular)
   Genes: PITG_16966
   KEGG R01940

15. Glutaryl-CoA:dihydrolipoamide S-succinyltransferase, EC 2.3.1.61
   dihydrolipoylprotein + glutaryl-CoA(5-) ⇌ CoA + [Dihydrolipoyllysine-residue succinyltransferase] S-glutaryldihydrolipoyllysine  (intracellular)
   Genes: PITG_15705
   KEGG R02571

16. Glutaryl-CoA:(acceptor) 2,3-oxidoreductase (decarboxylating), EC 1.3.8.6, 1.3.99.7
   CO(2) + crotonoyl-CoA(4-) + a reduced electron-transfer flavoprotein ⇌ Electron-transferring flavoprotein + glutaryl-CoA(5-)  (intracellular)
   Genes: PITG_22928
   KEGG R02488

Subsystem: Lysine degradation